# Riboflavin metabolism - Bordetella trematum
KEGG pathway btrm00740
Organism: Bordetella trematum (Prokaryotes > Bacteria > Betaproteobacteria > Bordetella)
Genes are placed on KEGG's reference pathway by orthology. The organism may not use every step.
Class: Metabolism > Metabolism of cofactors and vitamins

[Riboflavin biosynthesis, plants and bacteria, GTP => riboflavin/FMN/FAD (module M00125, partly present)]
1) GTP => 2,5-Diamino-6-(5-phospho-D-ribosylamino)pyrimidin-4(3H)-one. GTP + 4 H2O <=> Formate + 2,5-Diamino-6-(5-phospho-D-ribosylamino)pyrimidin-4(3H)-one + 2 Orthophosphate (R00425, EC 3.5.4.25). Catalysed by 3,4-dihydroxy 2-butanone 4-phosphate synthase / GTP cyclohydrolase II: ribB_2 (SAMEA390648701868).
2) 2,5-Diamino-6-(5-phospho-D-ribosylamino)pyrimidin-4(3H)-one => 5-Amino-6-(5'-phosphoribosylamino)uracil. 2,5-Diamino-6-(5-phospho-D-ribosylamino)pyrimidin-4(3H)-one + H2O <=> 5-Amino-6-(5'-phosphoribosylamino)uracil + Ammonia (R03459, EC 3.5.4.26). Catalysed by diaminohydroxyphosphoribosylaminopyrimidine deaminase / 5-amino-6-(5-phosphoribosylamino)uracil reductase: ribD (SAMEA390648700691).
3) 5-Amino-6-(5'-phosphoribosylamino)uracil => 5-Amino-6-(5'-phospho-D-ribitylamino)uracil. 5-Amino-6-(5'-phospho-D-ribitylamino)uracil + NADP+ <=> 5-Amino-6-(5'-phosphoribosylamino)uracil + NADPH + H+ (R03458, EC 1.1.1.193). Catalysed by diaminohydroxyphosphoribosylaminopyrimidine deaminase / 5-amino-6-(5-phosphoribosylamino)uracil reductase: ribD.
4) 5-Amino-6-(5'-phospho-D-ribitylamino)uracil => 5-Amino-6-(1-D-ribitylamino)uracil. Reaction R07280. No gene is listed for this step.
5) New starting compound: D-Ribulose 5-phosphate => L-3,4-Dihydroxybutan-2-one 4-phosphate. D-Ribulose 5-phosphate <=> L-3,4-Dihydroxybutan-2-one 4-phosphate + Formate (R07281, EC 4.1.99.12). Catalysed by 3,4-dihydroxy 2-butanone 4-phosphate synthase: ribB_1 (SAMEA390648701181); 3,4-dihydroxy 2-butanone 4-phosphate synthase / GTP cyclohydrolase II: ribB_2.
6) 5-Amino-6-(1-D-ribitylamino)uracil + L-3,4-Dihydroxybutan-2-one 4-phosphate => 6,7-Dimethyl-8-(D-ribityl)lumazine. 5-Amino-6-(1-D-ribitylamino)uracil + L-3,4-Dihydroxybutan-2-one 4-phosphate <=> 6,7-Dimethyl-8-(D-ribityl)lumazine + 2 H2O + Orthophosphate (R04457, EC 2.5.1.78). Catalysed by 6,7-dimethyl-8-ribityllumazine synthase: ribH (SAMEA390648701869).
7) 6,7-Dimethyl-8-(D-ribityl)lumazine => Riboflavin. 2 6,7-Dimethyl-8-(D-ribityl)lumazine <=> Riboflavin + 5-Amino-6-(1-D-ribitylamino)uracil (R00066, EC 2.5.1.9). Catalysed by riboflavin synthase: ribE (SAMEA390648700690).
8) Riboflavin => FMN. ATP + Riboflavin <=> ADP + FMN (R00549, EC 2.7.1.26). Catalysed by riboflavin kinase / FMN adenylyltransferase: ribF (SAMEA390648702751).
9) FMN => FAD. ATP + FMN <=> Diphosphate + FAD (R00161, EC 2.7.7.2). Catalysed by riboflavin kinase / FMN adenylyltransferase: ribF.

[Further reactions]
Dimethylallyl phosphate + Reduced FMN => Prenylated FMNH2. Dimethylallyl phosphate + Reduced FMN <=> Prenylated FMNH2 + Orthophosphate (R11225, EC 2.5.1.129). Catalysed by flavin prenyltransferase: ubiX (SAMEA390648701541).
FMN => Reduced FMN. Reduced FMN + NADP+ <=> FMN + NADPH + H+ (R05706, EC 1.5.1.38). Catalysed by FMN reductase: ssuE (SAMEA390648702857).
Dimethylallyl diphosphate => Dimethylallyl phosphate. Dimethylallyl diphosphate + H2O <=> Dimethylallyl phosphate + Orthophosphate (R12896, EC 3.6.1.-). Catalysed by ADP-ribose diphosphatase: nudF (SAMEA390648704125).

[Compounds on the reference map, across all species]
FAD; GTP; FMN; D-Ribulose 5-phosphate; Dimethylallyl diphosphate; Riboflavin; Ribitol; Reduced riboflavin; 5-Amino-6-(5'-phosphoribosylamino)uracil; 2,5-Diamino-6-(5-phospho-D-ribosylamino)pyrimidin-4(3H)-one; FADH2; Prenol; Lumichrome; Reduced FMN; Dimethylbenzimidazole; 6,7-Dimethyl-8-(D-ribityl)lumazine; 5-Amino-6-(5'-phospho-D-ribitylamino)uracil; 5-Amino-6-(1-D-ribitylamino)uracil; 7-Hydroxy-6-methyl-8-ribityllumazine; L-3,4-Dihydroxybutan-2-one 4-phosphate; 2-Amino-5-formylamino-6-(5-phospho-D-ribosylamino)pyrimidin-4(3H)-one; 2,5-Diamino-6-(5-phospho-D-ribitylamino)pyrimidin-4(3H)-one; Dimethylallyl phosphate; Prenylated FMNH2

[Related pathways]
Pentose phosphate pathway; Pentose and glucuronate interconversions; Purine metabolism; Porphyrin metabolism; Terpenoid backbone biosynthesis
